MapMan bin: C1-metabolism > methylenetetrahydrofolate reductase
Species: Eucalyptus grandis
Database: MapMan bin assignment (MapMan 3, Phytozome 201)
Identifier: 25.6
Parent bin: C1-metabolism

Genes assigned to this bin (2):
- LOC104453703 (methylenetetrahydrofolate reductase 2)
- LOC104453604 (methylenetetrahydrofolate reductase 2)
